Pathway: Selenocompound metabolism - Shewanella chilikensis
KEGG pathway schk00450
Organism: Shewanella chilikensis (Prokaryotes > Bacteria > other Gammaproteobacteria > Shewanella)
Projected from a reference pathway through KEGG orthologs, so not all of it need apply to this organism.
Class: Metabolism > Metabolism of other amino acids

Reactions:
L-Selenocysteine => L-Alanine + Hydrogen selenide. L-Selenocysteine + Reduced acceptor <=> Hydrogen selenide + L-Alanine + Acceptor (R03599, EC 4.4.1.16). Catalysed by cysteine desulfurase / selenocysteine lyase: sufS (GII14_17035).
Hydrogen selenide => Selenophosphoric acid. ATP + Hydrogen selenide + H2O <=> AMP + Selenophosphoric acid + Orthophosphate (R03595, EC 2.7.9.3). Catalysed by selenide, water dikinase: selD (GII14_00600).
L-Seryl-tRNA(Sec) + Selenophosphoric acid => L-Selenocysteinyl-tRNA(Sec). L-Seryl-tRNA(Sec) + Selenophosphoric acid <=> L-Selenocysteinyl-tRNA(Sec) + Orthophosphate (R08219, EC 2.9.1.1). Catalysed by L-seryl-tRNA(Ser) seleniumtransferase: GII14_02410.
Selenate => Adenylyl selenate. ATP + Selenate <=> Diphosphate + Adenylyl selenate (R04929, EC 2.7.7.4). Catalysed by sulfate adenylyltransferase subunit 1: cysN (GII14_17220); sulfate adenylyltransferase subunit 2: cysD (GII14_17225).
L-Selenocysteine => L-Selenocystathionine. O-Phosphorylhomoserine + L-Selenocysteine <=> L-Selenocystathionine + Orthophosphate (R04944, EC 2.5.1.48). Catalysed by cystathionine gamma-synthase: metB (GII14_02300).
L-Selenocystathionine => Selenohomocysteine. L-Selenocystathionine + H2O <=> Selenohomocysteine + Ammonia + Pyruvate (R04941, EC 4.4.1.13). Catalysed by cysteine-S-conjugate beta-lyase: GII14_12795.
Selenohomocysteine => L-Selenomethionine. Selenohomocysteine + 5-Methyltetrahydropteroyltri-L-glutamate <=> L-Selenomethionine + Tetrahydropteroyltri-L-glutamate (R09365, EC 2.1.1.13, 2.1.1.14). Catalysed by 5-methyltetrahydrofolate--homocysteine methyltransferase: metH (GII14_18285); 5-methyltetrahydropteroyltriglutamate--homocysteine methyltransferase: metE (GII14_17770).
L-Selenomethionine => Methaneselenol. L-Selenomethionine + H2O <=> Methaneselenol + Ammonia + 2-Oxobutanoate (R04770, EC 4.4.1.11). Catalysed by methionine-gamma-lyase: GII14_14080.
L-Selenomethionine => Selenomethionyl-tRNA(Met). ATP + L-Selenomethionine + tRNA(Met) <=> AMP + Diphosphate + Selenomethionyl-tRNA(Met) (R04773, EC 6.1.1.10). Catalysed by methionyl-tRNA synthetase: metG (GII14_13165).
L-Selenocysteine => L-Selenocystathionine. O-Succinyl-L-homoserine + L-Selenocysteine <=> L-Selenocystathionine + Succinate (R04946, EC 2.5.1.48). Catalysed by cystathionine gamma-synthase: metB.
Selenite => Hydrogen selenide. Hydrogen selenide + 3 NADP+ + 3 H2O <=> Selenite + 3 NADPH + 5 H+ (R03596, EC 1.8.1.9). Catalysed by thioredoxin reductase (NADPH): trxB (GII14_11560).
Methylselenic acid => Methaneselenol. 2 NADPH + 2 H+ + Methylselenic acid <=> 2 NADP+ + 2 H2O + Methaneselenol (R09372, EC 1.8.1.9). Catalysed by thioredoxin reductase (NADPH): trxB.
